Fatty acid biosynthesis - Arachidicoccus ginsenosidimutans
KEGG pathway arb00061
Organism: Arachidicoccus ginsenosidimutans (Prokaryotes > Bacteria > Bacteroidota > Arachidicoccus)
Projected from a reference pathway through KEGG orthologs, so not all of it need apply to this organism.
Class: Metabolism > Lipid metabolism

Fatty acid biosynthesis, elongation (module M00083, complete in this genome)
1. Acetyl-[acyl-carrier protein] + Malonyl-[acyl-carrier protein] => Acetoacetyl-[acp]. Acetyl-[acyl-carrier protein] + Malonyl-[acyl-carrier protein] <=> Acetoacetyl-[acp] + CO2 + Acyl-carrier protein (R04355, EC 2.3.1.179). Catalysed by 3-oxoacyl-[acyl-carrier-protein] synthase II: A9P82_01745, A9P82_11530.
2. Acetoacetyl-[acp] <=> (3R)-3-Hydroxybutanoyl-[acyl-carrier protein]. (3R)-3-Hydroxybutanoyl-[acyl-carrier protein] + NADP+ <=> Acetoacetyl-[acp] + NADPH + H+ (R04533, EC 1.1.1.100). Catalysed by 3-oxoacyl-[acyl-carrier protein] reductase: A9P82_06785.
3. (3R)-3-Hydroxybutanoyl-[acyl-carrier protein] <=> But-2-enoyl-[acyl-carrier protein]. (3R)-3-Hydroxybutanoyl-[acyl-carrier protein] <=> But-2-enoyl-[acyl-carrier protein] + H2O (R04428, EC 4.2.1.59). Catalysed by UDP-3-O-[3-hydroxymyristoyl] N-acetylglucosamine deacetylase / 3-hydroxyacyl-[acyl-carrier-protein] dehydratase: A9P82_09690.
4. But-2-enoyl-[acyl-carrier protein] <=> Butyryl-[acp]. Butyryl-[acp] + NAD+ <=> But-2-enoyl-[acyl-carrier protein] + NADH + H+ (R04429, EC 1.3.1.9). Catalysed by enoyl-[acyl-carrier protein] reductase I: A9P82_07115. Alternatively: Butyryl-[acp] + NADP+ <=> But-2-enoyl-[acyl-carrier protein] + NADPH + H+ (R04430, EC 1.3.1.10). Catalysed by enoyl-[acyl-carrier protein] reductase I: A9P82_07115.
5. Butyryl-[acp] + Malonyl-[acyl-carrier protein] => 3-Oxohexanoyl-[acp]. Butyryl-[acp] + Malonyl-[acyl-carrier protein] <=> 3-Oxohexanoyl-[acp] + CO2 + Acyl-carrier protein (R04952, EC 2.3.1.179). Catalysed by 3-oxoacyl-[acyl-carrier-protein] synthase II: A9P82_01745, A9P82_11530.
6. 3-Oxohexanoyl-[acp] <=> (3R)-3-Hydroxyhexanoyl-[acyl-carrier protein]. (3R)-3-Hydroxyhexanoyl-[acyl-carrier protein] + NADP+ <=> 3-Oxohexanoyl-[acp] + NADPH + H+ (R04953, EC 1.1.1.100). Catalysed by 3-oxoacyl-[acyl-carrier protein] reductase: A9P82_06785.
7. (3R)-3-Hydroxyhexanoyl-[acyl-carrier protein] <=> trans-Hex-2-enoyl-[acp]. (3R)-3-Hydroxyhexanoyl-[acyl-carrier protein] <=> trans-Hex-2-enoyl-[acp] + H2O (R04954, EC 4.2.1.59). Catalysed by UDP-3-O-[3-hydroxymyristoyl] N-acetylglucosamine deacetylase / 3-hydroxyacyl-[acyl-carrier-protein] dehydratase: A9P82_09690.
8. trans-Hex-2-enoyl-[acp] <=> Hexanoyl-[acp]. Hexanoyl-[acp] + NAD+ <=> trans-Hex-2-enoyl-[acp] + NADH + H+ (R04955, EC 1.3.1.9). Catalysed by enoyl-[acyl-carrier protein] reductase I: A9P82_07115. Alternatively: Hexanoyl-[acp] + NADP+ <=> trans-Hex-2-enoyl-[acp] + NADPH + H+ (R04956, EC 1.3.1.10). Catalysed by enoyl-[acyl-carrier protein] reductase I: A9P82_07115.
9. Hexanoyl-[acp] + Malonyl-[acyl-carrier protein] => 3-Oxooctanoyl-[acp]. Hexanoyl-[acp] + Malonyl-[acyl-carrier protein] <=> 3-Oxooctanoyl-[acp] + CO2 + Acyl-carrier protein (R04957, EC 2.3.1.179). Catalysed by 3-oxoacyl-[acyl-carrier-protein] synthase II: A9P82_01745, A9P82_11530.
10. 3-Oxooctanoyl-[acp] <=> (3R)-3-Hydroxyoctanoyl-[acyl-carrier protein]. (3R)-3-Hydroxyoctanoyl-[acyl-carrier protein] + NADP+ <=> 3-Oxooctanoyl-[acp] + NADPH + H+ (R04536, EC 1.1.1.100). Catalysed by 3-oxoacyl-[acyl-carrier protein] reductase: A9P82_06785.
11. (3R)-3-Hydroxyoctanoyl-[acyl-carrier protein] <=> trans-Oct-2-enoyl-[acp]. (3R)-3-Hydroxyoctanoyl-[acyl-carrier protein] <=> trans-Oct-2-enoyl-[acp] + H2O (R04537, EC 4.2.1.59). Catalysed by UDP-3-O-[3-hydroxymyristoyl] N-acetylglucosamine deacetylase / 3-hydroxyacyl-[acyl-carrier-protein] dehydratase: A9P82_09690.
12. trans-Oct-2-enoyl-[acp] <=> Octanoyl-[acp]. Octanoyl-[acp] + NAD+ <=> trans-Oct-2-enoyl-[acp] + NADH + H+ (R04958, EC 1.3.1.9). Catalysed by enoyl-[acyl-carrier protein] reductase I: A9P82_07115. Alternatively: Octanoyl-[acp] + NADP+ <=> trans-Oct-2-enoyl-[acp] + NADPH + H+ (R04959, EC 1.3.1.10). Catalysed by enoyl-[acyl-carrier protein] reductase I: A9P82_07115.
13. Octanoyl-[acp] + Malonyl-[acyl-carrier protein] => 3-Oxodecanoyl-[acp]. Octanoyl-[acp] + Malonyl-[acyl-carrier protein] <=> 3-Oxodecanoyl-[acp] + CO2 + Acyl-carrier protein (R04960, EC 2.3.1.179). Catalysed by 3-oxoacyl-[acyl-carrier-protein] synthase II: A9P82_01745, A9P82_11530.
14. 3-Oxodecanoyl-[acp] <=> (3R)-3-Hydroxydecanoyl-[acyl-carrier protein]. (3R)-3-Hydroxydecanoyl-[acyl-carrier protein] + NADP+ <=> 3-Oxodecanoyl-[acp] + NADPH (R04534, EC 1.1.1.100). Catalysed by 3-oxoacyl-[acyl-carrier protein] reductase: A9P82_06785.
15. (3R)-3-Hydroxydecanoyl-[acyl-carrier protein] <=> trans-Dec-2-enoyl-[acp]. (3R)-3-Hydroxydecanoyl-[acyl-carrier protein] <=> trans-Dec-2-enoyl-[acp] + H2O (R04535, EC 4.2.1.59). Catalysed by UDP-3-O-[3-hydroxymyristoyl] N-acetylglucosamine deacetylase / 3-hydroxyacyl-[acyl-carrier-protein] dehydratase: A9P82_09690.
16. trans-Dec-2-enoyl-[acp] <=> Decanoyl-[acp]. Decanoyl-[acp] + NAD+ <=> trans-Dec-2-enoyl-[acp] + NADH + H+ (R04961, EC 1.3.1.9). Catalysed by enoyl-[acyl-carrier protein] reductase I: A9P82_07115. Alternatively: Decanoyl-[acp] + NADP+ <=> trans-Dec-2-enoyl-[acp] + NADPH + H+ (R04962, EC 1.3.1.10). Catalysed by enoyl-[acyl-carrier protein] reductase I: A9P82_07115.
17. Decanoyl-[acp] + Malonyl-[acyl-carrier protein] => 3-Oxododecanoyl-[acp]. Decanoyl-[acp] + Malonyl-[acyl-carrier protein] <=> 3-Oxododecanoyl-[acp] + CO2 + Acyl-carrier protein (R04963, EC 2.3.1.179). Catalysed by 3-oxoacyl-[acyl-carrier-protein] synthase II: A9P82_01745, A9P82_11530.
18. 3-Oxododecanoyl-[acp] <=> (3R)-3-Hydroxydodecanoyl-[acyl-carrier protein]. (3R)-3-Hydroxydodecanoyl-[acyl-carrier protein] + NADP+ <=> 3-Oxododecanoyl-[acp] + NADPH + H+ (R04964, EC 1.1.1.100). Catalysed by 3-oxoacyl-[acyl-carrier protein] reductase: A9P82_06785.
19. (3R)-3-Hydroxydodecanoyl-[acyl-carrier protein] <=> trans-Dodec-2-enoyl-[acp]. (3R)-3-Hydroxydodecanoyl-[acyl-carrier protein] <=> trans-Dodec-2-enoyl-[acp] + H2O (R04965, EC 4.2.1.59). Catalysed by UDP-3-O-[3-hydroxymyristoyl] N-acetylglucosamine deacetylase / 3-hydroxyacyl-[acyl-carrier-protein] dehydratase: A9P82_09690.
20. trans-Dodec-2-enoyl-[acp] <=> Dodecanoyl-[acyl-carrier protein]. Dodecanoyl-[acyl-carrier protein] + NAD+ <=> trans-Dodec-2-enoyl-[acp] + NADH + H+ (R04724, EC 1.3.1.9). Catalysed by enoyl-[acyl-carrier protein] reductase I: A9P82_07115. Alternatively: Dodecanoyl-[acyl-carrier protein] + NADP+ <=> trans-Dodec-2-enoyl-[acp] + NADPH + H+ (R04725, EC 1.3.1.10). Catalysed by enoyl-[acyl-carrier protein] reductase I: A9P82_07115.
21. Dodecanoyl-[acyl-carrier protein] + Malonyl-[acyl-carrier protein] => 3-Oxotetradecanoyl-[acp]. Dodecanoyl-[acyl-carrier protein] + Malonyl-[acyl-carrier protein] <=> 3-Oxotetradecanoyl-[acp] + CO2 + Acyl-carrier protein (R04726, EC 2.3.1.179). Catalysed by 3-oxoacyl-[acyl-carrier-protein] synthase II: A9P82_01745, A9P82_11530.
22. 3-Oxotetradecanoyl-[acp] <=> (3R)-3-Hydroxytetradecanoyl-[acyl-carrier protein]. (3R)-3-Hydroxytetradecanoyl-[acyl-carrier protein] + NADP+ <=> 3-Oxotetradecanoyl-[acp] + NADPH + H+ (R04566, EC 1.1.1.100). Catalysed by 3-oxoacyl-[acyl-carrier protein] reductase: A9P82_06785.
23. (3R)-3-Hydroxytetradecanoyl-[acyl-carrier protein] <=> trans-Tetradec-2-enoyl-[acp]. (3R)-3-Hydroxytetradecanoyl-[acyl-carrier protein] <=> trans-Tetradec-2-enoyl-[acp] + H2O (R04568, EC 4.2.1.59). Catalysed by UDP-3-O-[3-hydroxymyristoyl] N-acetylglucosamine deacetylase / 3-hydroxyacyl-[acyl-carrier-protein] dehydratase: A9P82_09690.
24. trans-Tetradec-2-enoyl-[acp] <=> Tetradecanoyl-[acp]. Tetradecanoyl-[acp] + NAD+ <=> trans-Tetradec-2-enoyl-[acp] + NADH + H+ (R04966, EC 1.3.1.9). Catalysed by enoyl-[acyl-carrier protein] reductase I: A9P82_07115. Alternatively: Tetradecanoyl-[acp] + NADP+ <=> trans-Tetradec-2-enoyl-[acp] + NADPH + H+ (R04967, EC 1.3.1.10). Catalysed by enoyl-[acyl-carrier protein] reductase I: A9P82_07115.
25. Tetradecanoyl-[acp] + Malonyl-[acyl-carrier protein] => 3-Oxohexadecanoyl-[acp]. Tetradecanoyl-[acp] + Malonyl-[acyl-carrier protein] <=> 3-Oxohexadecanoyl-[acp] + CO2 + Acyl-carrier protein (R04968, EC 2.3.1.179). Catalysed by 3-oxoacyl-[acyl-carrier-protein] synthase II: A9P82_01745, A9P82_11530.
26. 3-Oxohexadecanoyl-[acp] <=> (3R)-3-Hydroxypalmitoyl-[acyl-carrier protein]. (3R)-3-Hydroxypalmitoyl-[acyl-carrier protein] + NADP+ <=> 3-Oxohexadecanoyl-[acp] + NADPH + H+ (R04543, EC 1.1.1.100). Catalysed by 3-oxoacyl-[acyl-carrier protein] reductase: A9P82_06785.
27. (3R)-3-Hydroxypalmitoyl-[acyl-carrier protein] <=> trans-Hexadec-2-enoyl-[acp]. (3R)-3-Hydroxypalmitoyl-[acyl-carrier protein] <=> trans-Hexadec-2-enoyl-[acp] + H2O (R04544, EC 4.2.1.59). Catalysed by UDP-3-O-[3-hydroxymyristoyl] N-acetylglucosamine deacetylase / 3-hydroxyacyl-[acyl-carrier-protein] dehydratase: A9P82_09690.
28. trans-Hexadec-2-enoyl-[acp] <=> Hexadecanoyl-[acp]. Hexadecanoyl-[acp] + NAD+ <=> trans-Hexadec-2-enoyl-[acp] + NADH + H+ (R04969, EC 1.3.1.9). Catalysed by enoyl-[acyl-carrier protein] reductase I: A9P82_07115. Alternatively: Hexadecanoyl-[acp] + NADP+ <=> trans-Hexadec-2-enoyl-[acp] + NADPH + H+ (R04970, EC 1.3.1.10). Catalysed by enoyl-[acyl-carrier protein] reductase I: A9P82_07115.

Fatty acid biosynthesis, initiation (module M00082, complete in this genome)
1. Acetyl-CoA <=> Malonyl-CoA. ATP + Acetyl-CoA + HCO3- <=> ADP + Orthophosphate + Malonyl-CoA (R00742, EC 6.4.1.2). Catalysed by acetyl-CoA carboxylase, biotin carboxylase subunit: A9P82_09820; acetyl-CoA carboxylase carboxyl transferase subunit alpha: A9P82_07355; acetyl-CoA carboxylase carboxyl transferase subunit beta: A9P82_02305; acetyl-CoA carboxylase biotin carboxyl carrier protein: A9P82_09830.
2. Malonyl-CoA => Malonyl-[acyl-carrier protein]. Malonyl-CoA + Acyl-carrier protein <=> CoA + Malonyl-[acyl-carrier protein] (R01626, EC 2.3.1.39). Catalysed by [acyl-carrier-protein] S-malonyltransferase: A9P82_12370.
3. From the substrate of step 1: Acetyl-CoA => Acetyl-[acyl-carrier protein]. Reaction R01624. No gene is listed for this step.
4. Acetyl-[acyl-carrier protein] + Malonyl-[acyl-carrier protein] => Acetoacetyl-[acp]. Reaction R04355 (A9P82_01745, A9P82_11530), as in step 1 of module M00083.
* Alternative to steps 3-4: Acetyl-CoA + Malonyl-[acyl-carrier protein] => Acetoacetyl-[acp]. Acetyl-CoA + Malonyl-[acyl-carrier protein] <=> Acetoacetyl-[acp] + CoA + CO2 (R10707, EC 2.3.1.180). Catalysed by 3-oxoacyl-[acyl-carrier-protein] synthase III: A9P82_13085.

Further reactions
* Acyl-[acyl-carrier protein] + Malonyl-[acyl-carrier protein] => 3-Oxoacyl-[acyl-carrier protein]. Acyl-[acyl-carrier protein] + Malonyl-[acyl-carrier protein] <=> 3-Oxoacyl-[acyl-carrier protein] + CO2 + Acyl-carrier protein (R02768, EC 2.3.1.179). Catalysed by 3-oxoacyl-[acyl-carrier-protein] synthase II: A9P82_01745, A9P82_11530.
* 3-Oxoacyl-[acyl-carrier protein] <=> (3R)-3-Hydroxyacyl-[acyl-carrier protein]. (3R)-3-Hydroxyacyl-[acyl-carrier protein] + NADP+ <=> 3-Oxoacyl-[acyl-carrier protein] + NADPH + H+ (R02767, EC 1.1.1.100). Catalysed by 3-oxoacyl-[acyl-carrier protein] reductase: A9P82_06785.
* (3R)-3-Hydroxyacyl-[acyl-carrier protein] <=> trans-2,3-Dehydroacyl-[acyl-carrier protein]. (3R)-3-Hydroxyacyl-[acyl-carrier protein] <=> trans-2,3-Dehydroacyl-[acyl-carrier protein] + H2O (R10208, EC 4.2.1.59). Catalysed by UDP-3-O-[3-hydroxymyristoyl] N-acetylglucosamine deacetylase / 3-hydroxyacyl-[acyl-carrier-protein] dehydratase: A9P82_09690.
* trans-2,3-Dehydroacyl-[acyl-carrier protein] <=> Acyl-[acyl-carrier protein]. Acyl-[acyl-carrier protein] + NAD+ <=> trans-2,3-Dehydroacyl-[acyl-carrier protein] + NADH + H+ (R01403, EC 1.3.1.9). Catalysed by enoyl-[acyl-carrier protein] reductase I: A9P82_07115.
* trans-2,3-Dehydroacyl-[acyl-carrier protein] <=> Acyl-[acyl-carrier protein]. Acyl-[acyl-carrier protein] + NADP+ <=> trans-2,3-Dehydroacyl-[acyl-carrier protein] + NADPH + H+ (R01404, EC 1.3.1.10). Catalysed by enoyl-[acyl-carrier protein] reductase I: A9P82_07115.
* Hexadecanoyl-[acp] + Malonyl-[acyl-carrier protein] => 3-Oxostearoyl-[acp]. Hexadecanoyl-[acp] + Malonyl-[acyl-carrier protein] <=> 3-Oxostearoyl-[acp] + Acyl-carrier protein + CO2 (R07762, EC 2.3.1.179). Catalysed by 3-oxoacyl-[acyl-carrier-protein] synthase II: A9P82_01745, A9P82_11530.
* 3-Oxostearoyl-[acp] <=> (3R)-3-Hydroxyoctadecanoyl-[acyl-carrier protein]. 3-Oxostearoyl-[acp] + NADPH + H+ <=> (3R)-3-Hydroxyoctadecanoyl-[acyl-carrier protein] + NADP+ (R07763, EC 1.1.1.100). Catalysed by 3-oxoacyl-[acyl-carrier protein] reductase: A9P82_06785.
* (2E)-Octadecenoyl-[acp] <=> Octadecanoyl-[acyl-carrier protein]. (2E)-Octadecenoyl-[acp] + NADH + H+ <=> Octadecanoyl-[acyl-carrier protein] + NAD+ (R07765, EC 1.3.1.9). Catalysed by enoyl-[acyl-carrier protein] reductase I: A9P82_07115.

Compounds on the reference map, across all species
Acetyl-CoA; Malonyl-CoA; Palmitoyl-CoA; Acyl-[acyl-carrier protein]; Acyl-carrier protein; Hexadecanoic acid; Malonate; Long-chain fatty acid; 3-Oxoacyl-[acyl-carrier protein]; trans-2,3-Dehydroacyl-[acyl-carrier protein]; (9Z)-Octadecenoic acid; Oleoyl-[acyl-carrier protein]; Malonyl-[acyl-carrier protein]; (3R)-3-Hydroxyacyl-[acyl-carrier protein]; Octadecanoic acid; Decanoic acid; Dodecanoic acid; Long-chain acyl-CoA; Acetyl-[acyl-carrier protein]; Octadecanoyl-[acyl-carrier protein]; cis-Dec-3-enoyl-[acp]; But-2-enoyl-[acyl-carrier protein]; (3R)-3-Hydroxybutanoyl-[acyl-carrier protein]; (3R)-3-Hydroxydecanoyl-[acyl-carrier protein]; (3R)-3-Hydroxyoctanoyl-[acyl-carrier protein]; (3R)-3-Hydroxypalmitoyl-[acyl-carrier protein]; (3R)-3-Hydroxytetradecanoyl-[acyl-carrier protein]; Dodecanoyl-[acyl-carrier protein]; Acetoacetyl-[acp]; Butyryl-[acp]; 3-Oxohexanoyl-[acp]; (3R)-3-Hydroxyhexanoyl-[acyl-carrier protein]; trans-Hex-2-enoyl-[acp]; Hexanoyl-[acp]; 3-Oxooctanoyl-[acp]; trans-Oct-2-enoyl-[acp]; Octanoyl-[acp]; 3-Oxodecanoyl-[acp]; trans-Dec-2-enoyl-[acp]; Decanoyl-[acp]; 3-Oxododecanoyl-[acp]; (3R)-3-Hydroxydodecanoyl-[acyl-carrier protein]; trans-Dodec-2-enoyl-[acp]; 3-Oxotetradecanoyl-[acp]; trans-Tetradec-2-enoyl-[acp]; Tetradecanoyl-[acp]; 3-Oxohexadecanoyl-[acp]; trans-Hexadec-2-enoyl-[acp]; Hexadecanoyl-[acp]; Octanoic acid; Tetradecanoic acid; (9Z)-Hexadecenoic acid; 3-Oxostearoyl-[acp]; (3R)-3-Hydroxyoctadecanoyl-[acyl-carrier protein]; (2E)-Octadecenoyl-[acp]; Hexadecenoyl-[acyl-carrier protein]; Long-chain acyl-[acyl-carrier protein]; n-7 Unsaturated acyl-[acyl-carrier protein]

Modules complete in this genome
* Fatty acid biosynthesis, initiation (M00082)
* Fatty acid biosynthesis, elongation (M00083)

Related pathways
* Citrate cycle (TCA cycle); Fatty acid degradation; beta-Alanine metabolism; Glycerolipid metabolism; Glycerophospholipid metabolism; Pyruvate metabolism; Lipoic acid metabolism
